Methionine biosynthesis in Imtechella halotolerans JCM 17677

Genome GCF_028743515.2 (Bacteroidota); 7 of 10 orthologous groups present.

- ThrA, Homoserine dehydrogenase (COG0460; EC 1.1.1.3): PT603_RS01875 (WP_008238585.1, 813 aa), PT603_RS09410 (WP_008237125.1, 807 aa)
- MetC, Cystathionine gamma-synthase (COG0626; EC 2.5.1.48): PT603_RS02900 (WP_008238820.1, 385 aa), PT603_RS06220 (WP_008239835.1, 399 aa), PT603_RS09405 (WP_008237133.1, 389 aa), PT603_RS10575 (WP_008236676.1, 380 aa)
- MET2, Homoserine O-acetyltransferase (COG2021; EC 2.3.1.31): PT603_RS09415 (WP_008237114.1, 327 aa)
- MET17, O-acetylhomoserine sulfhydrylase (COG2873; EC 2.5.1.49): PT603_RS09420 (WP_008237113.1, 427 aa)
- MetH1, Methionine synthase I (cobalamin-dependent), methyltransferase domain (COG0646; EC 2.1.1.13): PT603_RS09375 (WP_008237141.1, 338 aa)
- MetH2, Methionine synthase I, cobalamin-binding domain (COG1410; EC 2.1.1.13): PT603_RS09370 (WP_008237142.1, 892 aa)
- MetK, S-adenosylmethionine synthetase (COG0192; EC 2.5.1.6): PT603_RS09425 (WP_008237112.1, 416 aa)
Not found in this genome: MetA (COG1897), MetE (COG0620), MetK2 (COG1812)
